Chlorella Ohadii GEM (fayazsoleymani/c_ohadii_GEM): Calvin-Benson-Bassham cycle
Organism: Chlorella ohadii
15 reactions and 22 genes.

1. sedoheptulose-7-phosphate:D-glyceraldehyde-3-phosphate glycoaldehyde transferase;transketolase, EC 2.2.1.1
   D-SEDOHEPTULOSE-7-P + D-glyceraldehyde 3-phosphate → RIBOSE-5P + D-xylulose 5-phosphate  (chloroplast)
   Genes: KAI7835555.1

2. shikimate kinase, EC 2.7.1.71
   ATP + shikimate → ADP + H+ + shikimate 3-phosphate  (mitochondrion)
   Genes: KAI7842376.1

3. alpha-acetolactate decarboxylase, EC 4.1.1.5
   (S)-2-acetolactate + H+ → CO2 + (R)-acetoin  (cytoplasm)
   Genes: KAI7837073.1

4. 3-dehydroquinate synthase, EC 4.2.3.4
   3-deoxy-D-arabino-heptulosonate 7-phosphate → phosphate + 3-dehydroquinate  (chloroplast)
   Genes: KAI7844906.1

5. glutathione peroxidase, EC 1.11.1.9
   2 glutathione + hydrogen peroxide → 2 H2O + glutathione disulfide  (chloroplast)
   Genes: KAI7836138.1 or KAI7837566.1 or KAI7839624.1 or KAI7843640.1 or KAI7836894.1

6. dAMP phosphohydrolase;dAMP phosphatase, EC 3.1.3.89
   H2O + dAMP → phosphate + 2'-deoxyadenosine  (cytoplasm)
   Genes: KAI7840876.1 or KAI7841551.1 or KAI7843779.1 or KAI7843965.1 or KAI7841826.1

7. deoxyadenosine deaminase, EC 3.5.4.4
   H2O + H+ + 2'-deoxyadenosine → ammonium + 2'-deoxyinosine  (cytoplasm)
   Genes: KAI7843495.1

8. ATP:dTMP phosphotransferase, EC 2.7.4.13
   dUMP + ATP → dUDP + ADP  (cytoplasm)
   Genes: KAI7842281.1

9. alpha-glucosidase_endoplasmicReticulum, EC 3.2.1.20
   H2O + MALTOSE → 2 Glucopyranose  (endoplasmicReticulum)
   Genes: KAI7835549.1 or KAI7837976.1 or KAI7842556.1

10. triosephosphate isomerase;D-glyceraldehyde-3-phosphate aldose-ketose-isomerase;triose phosphate isomerase;triose-phosphate isomerase_cytoplasm
   D-glyceraldehyde 3-phosphate → glycerone phosphate  (cytoplasm)
   Genes: KAI7844482.1 or KAI7844483.1

11. tRXN_5-PHOSPHO-RIBOSYL-GLYCINEAMIDE_ch_mi
   N1-(5-phospho-beta-D-ribosyl)glycinamide [chloroplast] → N1-(5-phospho-beta-D-ribosyl)glycinamide [mitochondrion]

12. tRXN_Pi_ex_mi
   phosphate [extracellular] → phosphate [mitochondrion]

13. tRXN_MG+2_ex_cy
   Mg2+ [extracellular] → Mg2+ [cytoplasm]

14. tRXN_PGpl-34_3_cy_th
   [GP0401] PG(18:2(9Z,12Z)/16:1(3E)), prokaryotic [cytoplasm] → [GP0401] PG(18:2(9Z,12Z)/16:1(3E)), prokaryotic [thylakoidPlastid]

15. Uridine triphosphate:AMP phosphotransferase;
   UDP + ADP → AMP + UTP  (cytoplasm)
   Genes: KAI7840281.1